Organism: Homo sapiens

Components:
1. IDH1 (Isocitrate dehydrogenase [NADP] cytoplasmic, UniProt O75874)
2. PGD (6-phosphogluconate dehydrogenase, decarboxylating, UniProt P52209)
3. ARHGDIA (Rho GDP-dissociation inhibitor 1, UniProt P52565)

hu.MAP: huMAP3_01475.1
Evidence: machine learning method evidence used in automatic assertion (ECO:0008004)

Complex: Predicted complex ARHGDIA-IDH1-PGD
Complex Portal accession: CPX-19678